Glyoxylate cycle in Burkholderia thailandensis E264

Class: Carbohydrate metabolism. Proteins placed by automatic annotation (unreviewed entries).

Sub-pathway: (S)-malate from isocitrate
Step 2 of 2: malate synthase (EC 2.3.3.9). Genes: aceB (BTH_I1994, Q2SX31), glcB (BTH_II2061, Q2T3K0)
  glyoxylate + acetyl-CoA + H2O = (S)-malate + CoA + H(+) [RHEA:18181]
